Organism: Oryza brachyantha
Source: MapMan bin assignment (PLAZA 5.0)

Writer component BMI1 (4):
LOC102719193, OB03G40730, OB03G44370, OB12G24660

Writer component RING1 (2):
OB05G29120, LOC102708662

Component LHP1 (1):
- LOC102714676 (probable chromo domain-containing protein LHP1)

LHP1-regulatory component ELP1 (1):
LOC102703333

MapMan bin: Chromatin organisation > post-translational histone modification > PRC1 bifunctional histone ubiquitination and methylation reader complex > core components
Identifier: 12.3.6.1
Parent bin: Chromatin organisation > post-translational histone modification > PRC1 bifunctional histone ubiquitination and methylation reader complex
Child terms with annotated genes: Chromatin organisation > post-translational histone modification > PRC1 bifunctional histone ubiquitination and methylation reader complex > core components > modification writer component BMI1 (4); Chromatin organisation > post-translational histone modification > PRC1 bifunctional histone ubiquitination and methylation reader complex > core components > modification writer component RING1 (2); Chromatin organisation > post-translational histone modification > PRC1 bifunctional histone ubiquitination and methylation reader complex > core components > modification reader component LHP1 (1); Chromatin organisation > post-translational histone modification > PRC1 bifunctional histone ubiquitination and methylation reader complex > core components > LHP1-regulatory component ELP1 (1)
